Pathway: Thiamine metabolism - Bradyrhizobium vignae
KEGG pathway bvz00730
Organism: Bradyrhizobium vignae (Prokaryotes > Bacteria > Alphaproteobacteria > Bradyrhizobium)
Projected from a reference pathway through KEGG orthologs, so not all of it need apply to this organism.
Class: Metabolism > Metabolism of cofactors and vitamins

## Thiamine biosynthesis, prokaryotes, AIR (+ DXP/glycine) => TMP/TPP (module M00895, partly present)
1. Sulfur-carrier protein => Adenylyl-[sulfur-carrier protein]. Reaction R07459. No gene is listed for this step.
2. Adenylyl-[sulfur-carrier protein] => Thiocarboxy-[sulfur-carrier protein]. Reaction R07461. No gene is listed for this step.
3. New starting compound: Glycine => Iminoglycine. Glycine + Oxygen <=> Iminoglycine + Hydrogen peroxide (R07463, EC 1.4.3.19). Catalysed by glycine oxidase: thiO (BRAD3257_2601).
4. 1-Deoxy-D-xylulose 5-phosphate + Iminoglycine + Thiocarboxy-[sulfur-carrier protein] => 2-[(2R,5Z)-2-Carboxy-4-methylthiazol-5(2H)-ylidene]ethyl phosphate. 1-Deoxy-D-xylulose 5-phosphate + Iminoglycine + Thiocarboxy-[sulfur-carrier protein] <=> 2-[(2R,5Z)-2-Carboxy-4-methylthiazol-5(2H)-ylidene]ethyl phosphate + Sulfur-carrier protein + 2 H2O (R10247, EC 2.8.1.10). Catalysed by thiazole synthase: thiG (BRAD3257_2599).
5. 2-[(2R,5Z)-2-Carboxy-4-methylthiazol-5(2H)-ylidene]ethyl phosphate => 2-(2-Carboxy-4-methylthiazol-5-yl)ethyl phosphate. Reaction R09977. No gene is listed for this step.
6. New starting compound: Aminoimidazole ribotide => 4-Amino-2-methyl-5-(phosphooxymethyl)pyrimidine. Aminoimidazole ribotide + S-Adenosyl-L-methionine <=> 4-Amino-2-methyl-5-(phosphooxymethyl)pyrimidine + 5'-Deoxyadenosine + L-Methionine + Formate + CO (R03472, EC 4.1.99.17). Catalysed by phosphomethylpyrimidine synthase: thiC (BRAD3257_2597).
7. 4-Amino-2-methyl-5-(phosphooxymethyl)pyrimidine => 4-Amino-5-hydroxymethyl-2-methylpyrimidine diphosphate. ATP + 4-Amino-2-methyl-5-(phosphooxymethyl)pyrimidine <=> ADP + 4-Amino-5-hydroxymethyl-2-methylpyrimidine diphosphate (R04509, EC 2.7.4.7). Catalysed by hydroxymethylpyrimidine/phosphomethylpyrimidine kinase: thiD (BRAD3257_3210).
8. 4-Amino-5-hydroxymethyl-2-methylpyrimidine diphosphate + 2-(2-Carboxy-4-methylthiazol-5-yl)ethyl phosphate => Thiamin monophosphate. 4-Amino-5-hydroxymethyl-2-methylpyrimidine diphosphate + 2-(2-Carboxy-4-methylthiazol-5-yl)ethyl phosphate <=> Thiamin monophosphate + Diphosphate + CO2 (R10712, EC 2.5.1.3). Catalysed by thiamine-phosphate pyrophosphorylase: BRAD3257_8116, thiE (BRAD3257_2598).
9. Thiamin monophosphate => Thiamin diphosphate. ATP + Thiamin monophosphate <=> ADP + Thiamin diphosphate (R00617, EC 2.7.4.16). Catalysed by thiamine-monophosphate kinase: thiL (BRAD3257_4025).

## Thiamine salvage pathway, HMP/HET => TMP (module M00899, partly present)
1. 5-(2-Hydroxyethyl)-4-methylthiazole => 4-Methyl-5-(2-phosphooxyethyl)thiazole. Reaction R04448. No gene is listed for this step.
2. New starting compound: 4-Amino-5-hydroxymethyl-2-methylpyrimidine => 4-Amino-2-methyl-5-(phosphooxymethyl)pyrimidine. ATP + 4-Amino-5-hydroxymethyl-2-methylpyrimidine <=> ADP + 4-Amino-2-methyl-5-(phosphooxymethyl)pyrimidine (R03471, EC 2.7.1.49). Catalysed by hydroxymethylpyrimidine/phosphomethylpyrimidine kinase: thiD.
3. 4-Amino-2-methyl-5-(phosphooxymethyl)pyrimidine => 4-Amino-5-hydroxymethyl-2-methylpyrimidine diphosphate. Reaction R04509 (thiD), as in step 7 of module M00895.
4. 4-Amino-5-hydroxymethyl-2-methylpyrimidine diphosphate + 4-Methyl-5-(2-phosphooxyethyl)thiazole => Thiamin monophosphate. 4-Amino-5-hydroxymethyl-2-methylpyrimidine diphosphate + 4-Methyl-5-(2-phosphooxyethyl)thiazole <=> Diphosphate + Thiamin monophosphate (R03223, EC 2.5.1.3). Catalysed by thiamine-phosphate pyrophosphorylase: BRAD3257_8116, thiE.

## Further reactions
- Thiamin diphosphate => Thiamin triphosphate. Thiamin diphosphate + ADP <=> Thiamin triphosphate + AMP (R11319, EC 2.7.4.3). Catalysed by adenylate kinase: adk (BRAD3257_3712).
- N-Formyl-4-amino-5-aminomethyl-2-methylpyrimidine => 4-Amino-5-aminomethyl-2-methylpyrimidine. N-Formyl-4-amino-5-aminomethyl-2-methylpyrimidine + H2O <=> 4-Amino-5-aminomethyl-2-methylpyrimidine + Formate (R11313, EC 3.5.1.-). Catalysed by formylaminopyrimidine deformylase: BRAD3257_7678.
- D-Glyceraldehyde 3-phosphate + Pyruvate => 1-Deoxy-D-xylulose 5-phosphate. Pyruvate + D-Glyceraldehyde 3-phosphate <=> 1-Deoxy-D-xylulose 5-phosphate + CO2 (R05636, EC 2.2.1.7). Catalysed by 1-deoxy-D-xylulose-5-phosphate synthase: dxs (BRAD3257_6366).
- [Enzyme]-cysteine + L-Cysteine => [Enzyme]-S-sulfanylcysteine. [Enzyme]-cysteine + L-Cysteine <=> [Enzyme]-S-sulfanylcysteine + L-Alanine (R07460, EC 2.8.1.7). Catalysed by cysteine desulfurase: nifS (BRAD3257_7827), iscS (BRAD3257_4708).
